Galactose metabolism in Paraburkholderia fungorum
Subsystem of Paraburkholderia_fungorum_MAG_03__testmultiplegenomes_RAST_fbamodel_SEED_model (TheMEMOLab/SalmonMicrobialGenomeAtlas_SMGA), a genome-scale metabolic model of Paraburkholderia fungorum. It holds 7 reactions and 11 genes.
The model file names no subsystems; reactions are grouped by the subsystem or pathway that their identifiers have in BiGG, VMH, KEGG or MetaCyc, so a group may be only a fragment of its pathway.

1. D-Galactose:oxygen 6-oxidoreductase, EC 1.1.3.9
   H2O + O2 + Galactose → H2O2 + H+ + D-Galactonate  (cytosol_0)
   Genes: Paraburkholderia_fungorum_MAG_03__testmultiplegenomes.RAST.CDS.5652

2. D-Galactonate hydro-lyase, EC 4.2.1.6
   D-Galactonate → H2O + 2-Dehydro-3-deoxy-D-galactonate  (cytosol_0)
   Genes: Paraburkholderia_fungorum_MAG_03__testmultiplegenomes.RAST.CDS.4654

3. ATP:2-dehydro-3-deoxy-galactonokinase, EC 2.7.1.178, 2.7.1.58
   ATP + 2-Dehydro-3-deoxy-D-galactonate → ADP + H+ + 2-Dehydro-3-deoxy-D-galactonate 6-phosphate  (cytosol_0)
   Genes: Paraburkholderia_fungorum_MAG_03__testmultiplegenomes.RAST.CDS.4773

4. 2 dehydro 3 deoxy D galactonate 6 phosphate D glyceraldehyde 3 phosphate lyase pyruvate forming, EC 4.1.2.21, 4.1.2.55
   2-Dehydro-3-deoxy-D-galactonate 6-phosphate ⇌ Pyruvate + Glyceraldehyde3-phosphate  (cytosol_0)
   Genes: Paraburkholderia_fungorum_MAG_03__testmultiplegenomes.RAST.CDS.4772

5. UDPglucose 4-epimerase, EC 5.1.3.2
   UDP-glucose ⇌ UDP-galactose  (cytosol_0)
   Genes: Paraburkholderia_fungorum_MAG_03__testmultiplegenomes.RAST.CDS.499 or Paraburkholderia_fungorum_MAG_03__testmultiplegenomes.RAST.CDS.5682 or Paraburkholderia_fungorum_MAG_03__testmultiplegenomes.RAST.CDS.2705 or Paraburkholderia_fungorum_MAG_03__testmultiplegenomes.RAST.CDS.5543 or Paraburkholderia_fungorum_MAG_03__testmultiplegenomes.RAST.CDS.5554

6. Protein-N(pai)-phosphohistidine:sugar N(pai)-phosphotransferase, EC 2.7.1.69
   Dulcose + Protein N-pros-phosphohistidine ⇌ Galactitol 1-phosphate + Protein histidine  (cytosol_0)
   Genes: Paraburkholderia_fungorum_MAG_03__testmultiplegenomes.RAST.CDS.4978

7. N-Acetyl-D-galactosamine 6-phosphate amidohydrolase, EC 3.5.1.25
   H2O + N-Acetyl-D-galactosamine 6-phosphate ⇌ Acetate + D-Galactosamine 6-phosphate  (cytosol_0)
   Genes: Paraburkholderia_fungorum_MAG_03__testmultiplegenomes.RAST.CDS.4945